KBase model GCF_000591055.1: Cysteine and methionine metabolism
Organism: Natronomonas moolapensis 8.8.11
12 reactions and 13 genes.
The model file names no subsystems; reactions are grouped by the subsystem or pathway that their identifiers have in BiGG, VMH, KEGG or MetaCyc, so a group may be only a fragment of its pathway.

reaction | equation | compartment | EC | gene rule | PMID
rxn00423_c0: acetyl-CoA:L-serine O-acetyltransferase | Acetyl-CoA + L-Serine → CoA + O-Acetyl-L-serine | cytosol | 2.3.1.30 | cysE [NMLP_RS04710] | -
rxn00649_c0: O3-acetyl-L-serine:hydrogen-sulfide 2-amino-2-carboxyethyltransferase | H2S + O-Acetyl-L-serine → Acetate + L-Cysteine | cytosol | 2.5.1.47, 2.5.1.65 | NMLP_RS10265 | -
rxn05957_c0: O4-succinyl-L-homoserine:hydrogen sulfide S-(3-amino-3-carboxypropyl)transferase | H2S + O-Succinyl-L-homoserine → Succinate + Homocysteine | cytosol | 2.5.1.-, 2.5.1.48 | NMLP_RS09280 and NMLP_RS02065 and NMLP_RS02050 | -
rxn03052_c0: 5-Methyltetrahydropteroyltri-L-glutamate:L-homocysteine S-methyltransferase | Homocysteine + 5-Methyltetrahydropteroyltri-L-glutamate ⇌ L-Methionine + Tetrahydropteroyltri-L-glutamate | cytosol | 2.1.1.14 | NMLP_RS08175 and NMLP_RS08180 | -
rxn00126_c0: ATP:L-methionine S-adenosyltransferase | H2O + ATP + L-Methionine → Phosphate + PPi + S-Adenosyl-L-methionine + H+ | cytosol | 2.5.1.6 | NMLP_RS01705 | -
rxn00127_c0: S-adenosyl-L-methionine carboxy-lyase [(5-deoxy-5-adenosyl)(3-aminopropyl)methylsulfonium-forming] | S-Adenosyl-L-methionine + H+ → CO2 + S-Adenosylmethioninamine | cytosol | 4.1.1.50 | - | -
rxn01406_c0: S-Adenosylmethioninamine:putrescine 3-aminopropyltransferase | Putrescine + S-Adenosylmethioninamine → H+ + 5-Methylthioadenosine + Spermidine | cytosol | 2.5.1.16 | NMLP_RS08795 | -
rxn06077_c0: L-methionine:oxidized-thioredoxin S-oxidoreductase | H2O + L-Methionine + trdox ⇌ L-Methionine S-oxide + trdrd | cytosol | 1.8.4.13, 1.8.4.14 | NMLP_RS02450 and msrA [NMLP_RS00365] | -
rxn06078_c0: O-acetyl-L-homoserine acetate-lyase (L-homocysteine forming) | H2S2O3 + O-Acetyl-L-homoserine + trdrd → Acetate + H+ + Sulfite + Homocysteine + trdox | cytosol | - | NMLP_RS09280 and NMLP_RS02065 and NMLP_RS02050 | -
rxn00141_c0: S-Adenosyl-L-homocysteine hydrolase | H2O + S-Adenosyl-homocysteine ⇌ Homocysteine + Adenosine | cytosol | 3.3.1.1 | NMLP_RS02815 | -
rxn01303_c0: Acetyl-CoA:L-homoserine O-acetyltransferase | Acetyl-CoA + L-Homoserine → CoA + O-Acetyl-L-homoserine | cytosol | 2.3.1.31 | metX [NMLP_RS02055] | -
rxn00952_c0: O-acetyl-L-homoserine:hydrogen sulfide S-(3-amino-3-carboxypropyl)transferase | H2S + O-Acetyl-L-homoserine → Acetate + Homocysteine | cytosol | 2.5.1.49, 4.2.99.10 | NMLP_RS09280 and NMLP_RS02065 and NMLP_RS02050 | -